CTP biosynthesis via de novo pathway in Pedobacter cryoconitis

Class: Pyrimidine metabolism. Proteins placed by automatic annotation (unreviewed entries).

Sub-pathway: UDP from UMP (UMPK route)
Step 1 of 1: UMP kinase (EC 2.7.4.22). Genes: pyrH (AY601_4010, A0A127VHX1)
  UMP + ATP = UDP + ADP [RHEA:24400]

Sub-pathway: CTP from UDP
Step 2 of 2: CTP synthase (glutamine hydrolyzing) (EC 6.3.4.2). Genes: pyrG (AY601_0637, A0A127V8Q9)
  UTP + L-glutamine + ATP + H2O = CTP + L-glutamate + ADP + phosphate + 2 H(+) [RHEA:26426]
  UTP + NH4(+) + ATP = CTP + ADP + phosphate + 2 H(+) [RHEA:16597]
  L-glutamine + H2O = L-glutamate + NH4(+) [RHEA:15889]
